Glycine biosynthesis in Xylophilus rhododendri

Class: Amino-acid biosynthesis. Proteins placed by automatic annotation (unreviewed entries).

Sub-pathway: glycine from L-serine
Step 1 of 1: glycine hydroxymethyltransferase (EC 2.1.2.1). Genes: glyA (GT347_19795, A0A857JBA7)
  (6R)-5,10-methylene-5,6,7,8-tetrahydrofolate + glycine + H2O = (6S)-5,6,7,8-tetrahydrofolate + L-serine [RHEA:15481]
